67826.48 (emmamglass/ProbioticsAndWomensHealth): Aminobenzoate degradation
Organism: Citrobacter sedlakii
8 reactions and 15 genes.
The model file names no subsystems; reactions are grouped by the subsystem or pathway that their identifiers have in BiGG, VMH, KEGG or MetaCyc, so a group may be only a fragment of its pathway.
The model names genes by KEGG entries, such as lagg:B0E33_10030. These are probably homologs, not this organism's own genes.

1. Acylamide aminohydrolase, EC 3.5.1.4
   Benzamide + H2O -> Benzoate + NH3  (cytosol)
   Genes: lagg:B0E33_10030 or vei:Veis_0353

2. Benzoyl phosphate phosphohydrolase, EC 3.6.1.7
   Benzoyl phosphate + H2O -> Phosphate + H+ + Benzoate  (cytosol)
   Genes: cro:ROD_10301 or pecq:AD017_30410

3. (S)-2-Hydroxy-2-Phenylacetate:Acceptor 2-Oxidoreductase, EC 1.1.99.31
   (S)-Mandelate + FMN <-> FMNH2 + Benzoylformate  (cytosol)
   Genes: bhm:D558_0941

4. 4-Hydroxybenzoate Carboxy-Lyase (Phenol-Forming), EC 4.1.1.61
   4-Hydroxybenzoate + H+ -> Phenol + CO2  (cytosol)
   Genes: cro:ROD_30721 or cama:F384_14915 or caf:AL524_08080 or caf:AL524_10560

5. 3-hydroxy-5-oxohexanoyl-CoA:acetate CoA-transferase, EC 2.8.3.-, 2.8.3.8
   3-Hydroxy-5-oxohexanoate + Acetyl-CoA <-> 3-Hydroxy-5-oxohexanoyl-CoA + Acetate  (cytosol)
   Genes: cwe:CO701_06715 or caf:AL524_01245 or caf:AL524_01250 or caf:AL524_10975

6. vanillin:NAD oxidoreductase, EC 1.2.1.67
   Vanillin + H2O + NAD <-> Vanillate + NADH + 2 H+  (cytosol)
   Genes: phr:C6569_00880

7. anthranilyl-CoA,NADH:oxygen oxidoreductase (de-aromatizing), EC 1.14.13.40
   Anthranilyl-CoA + 2 NADPH + O2 + 2 H+ -> 2-Amino-5-oxo-cyclohex-1-enecarboxy-CoA + H2O + 2 NADP  (cytosol)
   Genes: serw:FY030_15410

8. anthranilyl-CoA,NADH:oxygen oxidoreductase (de-aromatizing), EC 1.14.13.40
   2 NADH + O2 + 2 H+ + Anthranilyl-CoA -> 2-Amino-5-oxo-cyclohex-1-enecarboxy-CoA + H2O + 2 NAD  (cytosol)
   Genes: serw:FY030_15410